Organism: Homo sapiens

Components:
- GFRA3 (GDNF family receptor alpha-3, UniProt O60609)
- CST3 (Cystatin-C, UniProt P01034)

hu.MAP: huMAP3_14085.1
Evidence: machine learning method evidence used in automatic assertion (ECO:0008004)

Complex: Predicted complex CST3-GFRA3
Complex Portal accession: CPX-21997